Energy Metabolism in Prosthecochloris aestuarii DSM 271
Subsystem of EMBL GEMs Prosthecochloris aestuarii DSM 271, a genome-scale metabolic model of Prosthecochloris aestuarii DSM 271. It holds 6 reactions and 8 genes.
The model file names no subsystems; reactions are grouped by the subsystem or pathway that their identifiers have in BiGG, VMH, KEGG or MetaCyc, so a group may be only a fragment of its pathway.

- 4 H+ [cytosol] + 0.5 O2 [cytosol] + 2 Ferrocytochrome C [cytosol] => H2O [cytosol] + 2 H+ [periplasm] + 2 Ferricytochrome c [cytosol]. Cytochrome-c oxidase (2 protons translocated) periplasm (EC 1.9.3.1), no gene assigned.
- Ferrocytochrome c C42H53FeN8O6S2 + Ferricytochrome c <=> Ferricytochrome b + Ferrocytochrome C in the cytosol. Cytochrome b Cytochrome c electron transfer, encoded by WP_012505570.1.
- Menaquinol 8 [cytosol] + 2 Ferricytochrome b [cytosol] => Menaquinone 8 [cytosol] + 2 H+ [periplasm] + 2 Ferrocytochrome c C42H53FeN8O6S2 [cytosol]. Cytochrome b Menaquinone oxidoreductase, encoded by WP_012506692.1.
- 2 H+ [cytosol] + H2 [cytosol] + Menaquinone 8 [cytosol] => Menaquinol 8 [cytosol] + 2 H+ [extracellular space]. Hydrogenase (menaquinone8: 2 protons), encoded by WP_012505436.1 and WP_012505437.1 and WP_012505438.1.
- NADH + 2 Rubredoxin oxidized => H+ + NAD+ + 2 Rubredoxin reduced in the cytosol. Rubredoxin oxidoreductase, encoded by WP_012504907.1 and WP_012505653.1.
- 4 H+ + O2 + 4 Rubredoxin reduced => 2 H2O + 4 Rubredoxin oxidized in the cytosol. Rubredoxin oxygen reductase, encoded by WP_012504608.1 and WP_012505653.1.